Amino acid metabolism > biosynthesis > glutamate family > glutamate-derived amino acids > proline
Chara braunii, MapMan bin assignment (PLAZA 5.0)

Identifier: 4.1.1.1.4
Parent bin: Amino acid metabolism > biosynthesis > glutamate family > glutamate-derived amino acids
Child terms with annotated genes: Amino acid metabolism > biosynthesis > glutamate family > glutamate-derived amino acids > proline > main pathway (4); Amino acid metabolism > biosynthesis > glutamate family > glutamate-derived amino acids > proline > alternative pathway (1)

Amino acid metabolism > biosynthesis > glutamate family > glutamate-derived amino acids > proline > main pathway (4):
CBR_g37250, CBR_g16006, CBR_g41475, CBR_g41476

Amino acid metabolism > biosynthesis > glutamate family > glutamate-derived amino acids > proline > alternative pathway (1):
CBR_g34489
